A KEGG organism pathway
Organism: Kribbella soli (Prokaryotes > Bacteria > Actinomycetota > Kribbella)
Projected from a reference pathway through KEGG orthologs, so not all of it need apply to this organism.

## Genes
- ligA (OG809_35400): DNA ligase (NAD+) [K01972; EC 6.5.1.2]
- ligA (OG809_40510): DNA ligase (NAD+) [K01972; EC 6.5.1.2]
- polA (OG809_28510): DNA polymerase I [K02335; EC 2.7.7.7]
- uvrA (OG809_33135): excinuclease ABC subunit UvrA [K03701]
- uvrB (OG809_28610): excinuclease ABC subunit B [K03702]
- uvrC (OG809_33110): excinuclease ABC subunit C [K03703]
- mfd (OG809_03435): transcription-repair coupling factor (superfamily II helicase) [K03723; EC 5.6.2.4]

The pathway described above: Nucleotide excision repair - Kribbella soli
KEGG pathway ksl03420
Class: Genetic Information Processing > Replication and repair

Nucleotide excision repair (NER) is a mechanism to recognize and repair bulky DNA damage caused by compounds, environmental carcinogens, and exposure to UV-light. In humans hereditary defects in the NER pathway are linked to at least three diseases: xeroderma pigmentosum (XP), Cockayne syndrome (CS), and trichothiodystrophy (TTD). The repair of damaged DNA involves at least 30 polypeptides within two different sub-pathways of NER known as transcription-coupled repair (TCR-NER) and global genome repair (GGR-NER). TCR refers to the expedited repair of lesions located in the actively transcribed strand of genes by RNA polymerase II (RNAP II). In GGR-NER the first step of damage recognition involves XPC-hHR23B complex together with XPE complex (in prokaryotes, uvrAB complex). The following steps of GGR-NER and TCR-NER are similar.
